EMBL GEMs Novosphingobium rosa NBRC 15208: Nucleotide Salvage Pathway
Organism: Novosphingobium rosa NBRC 15208
92 reactions and 66 genes.
The model file names no subsystems; reactions are grouped by the subsystem or pathway that their identifiers have in BiGG, VMH, KEGG or MetaCyc, so a group may be only a fragment of its pathway.

1. Adenylate kinase, EC 2.7.4.3
   AMP + ATP <=> 2 ADP  (cytosol)
   Genes: WP_068091519.1

2. Adentylate kinase (GTP), EC 2.7.4.4
   AMP + GTP <=> ADP + GDP  (cytosol)
   Genes: WP_068091519.1

3. Adenylate cyclase, EC 4.6.1.1
   ATP => CAMP + Diphosphate  (cytosol)

4. 3',5'-cyclic-nucleotide phosphodiesterase, EC 3.1.4.53
   CAMP + H2O => AMP + H+  (cytosol)
   Genes: WP_084455002.1

5. ADPribose diphosphatase, EC 3.6.1.13
   ADPribose + H2O => AMP + 2 H+ + Alpha-D-Ribose 5-phosphate  (cytosol)
   Genes: WP_068079473.1 or WP_068082343.1 or WP_068094149.1

6. AMP nucleosidase, EC 3.2.2.4
   AMP + H2O => Adenine + Alpha-D-Ribose 5-phosphate  (cytosol)
   Genes: WP_068094517.1

7. Adenine deaminase, EC 3.5.4.2
   Adenine + H+ + H2O => Hypoxanthine + Ammonium  (cytosol)
   Genes: WP_084455676.1 or WP_084456055.1

8. Hypoxanthine dehydrogenase, EC 1.17.1.4
   H2O + Hypoxanthine + NAD+ => H+ + NADH + Xanthine  (cytosol)
   Genes: WP_068079731.1 or WP_068079738.1 or (WP_068079734.1 and WP_068079736.1 and WP_068087314.1)

9. Xanthine dehydrogenase, EC 1.17.1.4
   H2O + NAD+ + Xanthine => H+ + NADH + Urate  (cytosol)
   Genes: WP_068079731.1 or WP_068079738.1 or (WP_068079734.1 and WP_068079736.1 and WP_068087314.1)

10. Xanthine phosphoribosyltransferase, EC 2.4.2.8
   5-Phospho-alpha-D-ribose 1-diphosphate + Xanthine => Diphosphate + Xanthosine 5'-phosphate  (cytosol)
   Genes: WP_068082421.1

11. 5'-nucleotidase (XMP), EC 3.1.3.5
   H2O + Xanthosine 5'-phosphate => Phosphate + Xanthosine  (cytosol)
   Genes: WP_068086797.1

12. Xanthosine hydrolase, EC 3.2.2.1
   H2O + Xanthosine => D-Ribose + Xanthine  (cytosol)
   Genes: WP_068079816.1

13. Hypoxanthine phosphoribosyltransferase (Hypoxanthine), EC 2.4.2.8
   Hypoxanthine + 5-Phospho-alpha-D-ribose 1-diphosphate => IMP + Diphosphate  (cytosol)
   Genes: WP_068082421.1

14. 5'-nucleotidase (IMP), EC 3.1.3.5
   H2O + IMP => Inosine + Phosphate  (cytosol)
   Genes: WP_068086797.1

15. Inosine hydrolase, EC 3.2.2.8
   H2O + Inosine => Hypoxanthine + D-Ribose  (cytosol)
   Genes: WP_068079816.1

16. Purine-nucleoside phosphorylase (Deoxyinosine), EC 2.4.2.4
   Deoxyinosine + Phosphate <=> 2-Deoxy-D-ribose 1-phosphate + Hypoxanthine  (cytosol)

17. Deoxyuridine phosphorylase, EC 2.4.2.4
   Deoxyuridine + Phosphate <=> 2-Deoxy-D-ribose 1-phosphate + Uracil  (cytosol)

18. Purine-nucleoside phosphorylase (Deoxyguanosine), EC 2.4.2.4
   Deoxyguanosine + Phosphate <=> 2-Deoxy-D-ribose 1-phosphate + Guanine  (cytosol)

19. Guanine deaminase, EC 3.5.4.3
   Guanine + H+ + H2O => Ammonium + Xanthine  (cytosol)
   Genes: WP_084455563.1 or WP_084455761.1

20. Guanine phosphoribosyltransferase, EC 2.4.2.8
   Guanine + 5-Phospho-alpha-D-ribose 1-diphosphate => GMP + Diphosphate  (cytosol)
   Genes: WP_068082421.1

21. Guanylate kinase (GMP:ATP), EC 2.7.4.8
   ATP + GMP <=> ADP + GDP  (cytosol)
   Genes: WP_068087908.1

22. 5'-nucleotidase (GMP), EC 3.1.3.5
   GMP + H2O => Guanosine + Phosphate  (cytosol)
   Genes: WP_068086797.1

23. Pyrimidine oxygenase
   H+ + NADH + O2 + Uracil => NAD+ + Ureidoacrylate peracid  (cytosol)
   Genes: (WP_068084691.1 and WP_068093293.1) or (WP_068086025.1 and WP_068093293.1)

24. Peroxyureidoacrylate hydrolase, EC 3.5.1.110
   H2O + Ureidoacrylate peracid => Carbamate + H+ + Peroxyaminoacrylate  (cytosol)
   Genes: WP_068084471.1

25. Carbamate deaminase, EC 4.2.1.104
   Carbamate + 2 H+ => CO2 + Ammonium  (cytosol)
   Genes: none (spontaneous)

26. Peroxyaminoacrylate reductase
   NADH + Peroxyaminoacrylate => 3-Aminoacrylate + H2O + NAD+  (cytosol)

27. 3-aminoacrylate hydrolase, EC 3.5.1.-
   3-Aminoacrylate + H+ + H2O => Malonate semialdehyde + Ammonium  (cytosol)

28. Uracil phosphoribosyltransferase, EC 2.4.2.9
   5-Phospho-alpha-D-ribose 1-diphosphate + Uracil => Diphosphate + UMP  (cytosol)

29. 5'-nucleotidase (UMP), EC 3.1.3.5
   H2O + UMP => Phosphate + Uridine  (cytosol)
   Genes: WP_068086797.1

30. UMP kinase, EC 2.7.4.4
   ATP + UMP <=> ADP + UDP  (cytosol)
   Genes: WP_068091779.1 or WP_084454876.1

31. Adenine phosphoribosyltransferase, EC 2.4.2.8
   Adenine + 5-Phospho-alpha-D-ribose 1-diphosphate => AMP + Diphosphate  (cytosol)
   Genes: WP_068086271.1

32. ATP amine hydrolysis (spontaneous), EC 3.5.4.18
   ATP + H+ + H2O => ITP + Ammonium  (cytosol)
   Genes: none (spontaneous)

33. Adentylate kinase (ITP)
   AMP + ITP <=> ADP + IDP  (cytosol)
   Genes: WP_068091519.1

34. Nucleoside-triphosphatase (ITP), EC 3.6.1.5
   H2O + ITP => H+ + IDP + Phosphate  (cytosol)
   Genes: WP_084455707.1

35. Nucleoside triphosphate pyrophosphorylase (itp), EC 3.6.1.8
   H2O + ITP => H+ + IMP + Diphosphate  (cytosol)
   Genes: WP_068081934.1

36. Cytosine deaminase, EC 3.5.4.1
   Cytosine + H+ + H2O => Ammonium + Uracil  (cytosol)
   Genes: WP_068088277.1

37. Cytidylate kinase (CMP), EC 2.7.4.25
   ATP + CMP <=> ADP + CDP  (cytosol)
   Genes: WP_068091779.1

38. Nucleoside-diphosphate kinase (ATP:CDP), EC 2.7.4.6
   ATP + CDP <=> ADP + CTP  (cytosol)
   Genes: WP_068089728.1

39. Nucleoside-triphosphatase (CTP), EC 3.6.1.5
   CTP + H2O => CDP + H+ + Phosphate  (cytosol)
   Genes: WP_084455707.1

40. Ribonucleoside-diphosphate reductase (CDP), EC 1.17.4.1
   CDP + Reduced thioredoxin => DCDP + H2O + Oxidized thioredoxin  (cytosol)
   Genes: WP_068082393.1

41. Cytidylate kinase (dCMP), EC 2.7.4.25
   ATP + DCMP <=> ADP + DCDP  (cytosol)
   Genes: WP_068091779.1

42. Nucleoside-diphosphate kinase (ATP:dCDP), EC 2.7.4.6
   ATP + DCDP <=> ADP + DCTP  (cytosol)
   Genes: WP_068089728.1

43. DCTP deaminase, EC 3.5.4.13
   DCTP + H+ + H2O => DUTP + Ammonium  (cytosol)
   Genes: WP_068086302.1

44. DUTP diphosphatase, EC 3.6.1.23
   DUTP + H2O => DUMP + H+ + Diphosphate  (cytosol)
   Genes: WP_068090515.1

45. 5'-nucleotidase (dUMP), EC 3.1.3.89
   DUMP + H2O => Deoxyuridine + Phosphate  (cytosol)
   Genes: WP_068086797.1

46. Deoxyuridine kinase (ATP:Deoxyuridine), EC 2.7.1.21
   ATP + Deoxyuridine => ADP + DUMP + H+  (cytosol)
   Genes: WP_068093221.1

47. Thymidylate synthase, EC 2.1.1.45
   DUMP + 5,10-Methylenetetrahydrofolate => 7,8-Dihydrofolate + DTMP  (cytosol)
   Genes: WP_068081535.1 or WP_068089992.1 or WP_068094131.1

48. DTMP kinase, EC 2.7.4.9
   ATP + DTMP <=> ADP + DTDP  (cytosol)
   Genes: WP_068082221.1

49. Nucleoside-diphosphate kinase (ATP:dTDP), EC 2.7.4.6
   ATP + DTDP <=> ADP + DTTP  (cytosol)
   Genes: WP_068089728.1

50. Nucleoside triphosphate pyrophosphorylase (dttp), EC 3.6.1.19
   DTTP + H2O => DTMP + H+ + Diphosphate  (cytosol)
   Genes: WP_068082309.1

51. 5'-nucleotidase (dTMP), EC 3.1.3.89
   DTMP + H2O => Phosphate + Thymidine  (cytosol)
   Genes: WP_068086797.1

52. Thymidine kinase (ATP:thymidine), EC 2.7.1.21
   ATP + Thymidine => ADP + DTMP + H+  (cytosol)
   Genes: WP_068093221.1

53. Uridylate kinase (dUMP), EC 2.7.4.9
   ATP + DUMP <=> ADP + DUDP  (cytosol)
   Genes: WP_084454876.1

54. Nucleoside-diphosphate kinase (ATP:dUDP), EC 2.7.4.6
   ATP + DUDP <=> ADP + DUTP  (cytosol)
   Genes: WP_068089728.1

55. Nucleoside triphosphate pyrophosphorylase (dctp), EC 3.6.1.65
   DCTP + H2O => DCMP + H+ + Diphosphate  (cytosol)
   Genes: WP_068082309.1 or WP_068090680.1

56. 5'-nucleotidase (dCMP), EC 3.1.3.89
   DCMP + H2O => Deoxycytidine + Phosphate  (cytosol)
   Genes: WP_068086797.1

57. Deoxycytidine deaminase, EC 3.5.4.5
   Deoxycytidine + H+ + H2O => Deoxyuridine + Ammonium  (cytosol)
   Genes: WP_068085815.1

58. Nucleoside triphosphate pyrophosphorylase (ctp), EC 3.6.1.8
   CTP + H2O => CMP + H+ + Diphosphate  (cytosol)
   Genes: WP_068082309.1 or WP_068090680.1

59. Diguanylate cyclase
   2 GTP => 2 Diphosphate + Cyclic diguanosine monophosphate  (cytosol)
   Genes: WP_068081056.1 or WP_068082039.1 or WP_068082159.1 or WP_068082193.1 or WP_068083504.1 or WP_068084385.1 or WP_068087995.1 or WP_068090115.1 or WP_068090350.1 or WP_068090563.1 or WP_068092851.1 or WP_068094595.1 or WP_084455567.1 or WP_084455576.1 or WP_084455593.1 or WP_084455782.1

60. GTP diphosphohydrolase, EC 3.6.1.5
   GTP + 2 H2O => GMP + 2 H+ + 2 Phosphate  (cytosol)
   Genes: WP_068087054.1

61. GTP amine hydrolysis (spontaneous)
   GTP + H+ + H2O => Ammonium + XTP  (cytosol)
   Genes: none (spontaneous)

62. Nucleoside triphosphate pyrophosphorylase (xtp), EC 3.6.1.66
   H2O + XTP => H+ + Diphosphate + Xanthosine 5'-phosphate  (cytosol)
   Genes: WP_068081934.1

63. Linear diguanylate phosphodiesterase
   H2O + 5-Phosphoguanylyl(3->5)guanosine => 2 GMP + H+  (cytosol)

64. Nucleoside-diphosphate kinase (ATP:GDP), EC 2.7.4.6
   ATP + GDP <=> ADP + GTP  (cytosol)
   Genes: WP_068089728.1

65. Nucleoside-diphosphate kinase (ATP:UDP), EC 2.7.4.6
   ATP + UDP <=> ADP + UTP  (cytosol)
   Genes: WP_068089728.1

66. Nucleoside triphosphate pyrophosphorylase (utp), EC 3.6.1.8
   H2O + UTP => H+ + Diphosphate + UMP  (cytosol)
   Genes: WP_068082309.1

67. Nicotinate-nucleotide adenylyltransferase, EC 2.7.7.18
   ATP + H+ + Nicotinate D-ribonucleotide <=> Deamino-NAD+ + Diphosphate  (cytosol)
   Genes: WP_068079471.1 or WP_068091989.1

68. 5'-nucleotidase (CMP), EC 3.1.3.91
   CMP + H2O => Cytidine + Phosphate  (cytosol)
   Genes: WP_068086797.1

69. Cytidine deaminase, EC 3.5.4.5
   Cytidine + H+ + H2O => Ammonium + Uridine  (cytosol)
   Genes: WP_068085815.1

70. 5'-nucleotidase (AMP), EC 3.1.3.5
   AMP + H2O => Adenosine + Phosphate  (cytosol)
   Genes: WP_068086797.1

71. Adenosine deaminase, EC 3.5.4.4
   Adenosine + H+ + H2O => Inosine + Ammonium  (cytosol)
   Genes: WP_068085330.1 or WP_084455909.1

72. Adenosine kinase, EC 2.7.1.74
   Adenosine + ATP => ADP + AMP + H+  (cytosol)
   Genes: WP_068088257.1 or WP_068091519.1

73. Nucleoside-triphosphatase (GTP), EC 3.6.5.6
   GTP + H2O => GDP + H+ + Phosphate  (cytosol)
   Genes: WP_084455707.1

74. Nucleoside triphosphate pyrophosphorylase (gtp), EC 3.6.1.8
   GTP + H2O => GMP + H+ + Diphosphate  (cytosol)
   Genes: WP_068082309.1 or WP_068090680.1

75. Nucleoside triphosphate pyrophosphorylase (atp), EC 3.6.1.8
   ATP + H2O => AMP + H+ + Diphosphate  (cytosol)
   Genes: WP_068082309.1

76. Nucleoside triphosphate tripolyhydrolase
   GTP + H2O => Guanosine + Inorganic triphosphate  (cytosol)
   Genes: WP_068079960.1

77. Ribonucleoside-diphosphate reductase (ADP), EC 1.17.4.1
   ADP + Reduced thioredoxin => DADP + H2O + Oxidized thioredoxin  (cytosol)
   Genes: WP_068082393.1

78. Deoxyadenylate kinase, EC 2.7.4.3
   ATP + DAMP <=> ADP + DADP  (cytosol)
   Genes: WP_068080215.1 or WP_068091519.1

79. Nucleoside-diphosphate kinase (ATP:dADP), EC 2.7.4.6
   ATP + DADP <=> ADP + DATP  (cytosol)
   Genes: WP_068089728.1

80. DATP amine hydrolysis (spontaneous)
   DATP + H+ + H2O => DITP + Ammonium  (cytosol)
   Genes: none (spontaneous)

81. Nucleoside triphosphate pyrophosphorylase (ditp), EC 3.6.1.66
   DITP + H2O => DIMP + H+ + Diphosphate  (cytosol)
   Genes: WP_068081934.1

82. 5'-nucleotidase (dIMP)
   DIMP + H2O => Deoxyinosine + Phosphate  (cytosol)
   Genes: WP_068086797.1

83. Nucleoside triphosphate pyrophosphorylase (datp), EC 3.6.1.19
   DATP + H2O => DAMP + H+ + Diphosphate  (cytosol)
   Genes: WP_068082309.1

84. 5'-nucleotidase (dAMP), EC 3.1.3.89
   DAMP + H2O => Deoxyadenosine + Phosphate  (cytosol)
   Genes: WP_068086797.1

85. Deoxyadenosine deaminase, EC 3.5.4.4
   Deoxyadenosine + H+ + H2O => Deoxyinosine + Ammonium  (cytosol)
   Genes: WP_068085330.1 or WP_084455909.1

86. Ribonucleoside-diphosphate reductase (GDP), EC 1.17.4.1
   GDP + Reduced thioredoxin => DGDP + H2O + Oxidized thioredoxin  (cytosol)
   Genes: WP_068082393.1

87. Deoxyguanylate kinase (dGMP:ATP), EC 2.7.4.8
   ATP + DGMP <=> ADP + DGDP  (cytosol)
   Genes: WP_068087908.1

88. Nucleoside-diphosphate kinase (ATP:dGDP), EC 2.7.4.6
   ATP + DGDP <=> ADP + DGTP  (cytosol)
   Genes: WP_068089728.1

89. Nucleoside triphosphate pyrophosphorylase (dgtp), EC 3.6.1.19
   DGTP + H2O => DGMP + H+ + Diphosphate  (cytosol)
   Genes: WP_068082309.1 or WP_068090680.1

90. 5'-nucleotidase (dGMP), EC 3.1.3.89
   DGMP + H2O => Deoxyguanosine + Phosphate  (cytosol)
   Genes: WP_068086797.1

91. Nucleoside triphosphate tripolyhydrolase, EC 3.1.5.1
   DGTP + H2O => Deoxyguanosine + Inorganic triphosphate  (cytosol)
   Genes: WP_068079960.1 or WP_068080332.1

92. Ribonucleoside-diphosphate reductase (UDP), EC 1.17.4.1
   Reduced thioredoxin + UDP => DUDP + H2O + Oxidized thioredoxin  (cytosol)
   Genes: WP_068082393.1

Genes: WP_068085330.1, WP_084455909.1, WP_084455676.1, WP_084456055.1, WP_068091519.1, WP_068088257.1, WP_068079473.1, WP_068082343.1, WP_068094149.1, WP_068086271.1, WP_068094517.1, WP_068088277.1, WP_068085815.1, WP_068091779.1, WP_068080215.1, WP_068086302.1, WP_068087908.1, WP_068081056.1, WP_068082039.1, WP_068082159.1, WP_068082193.1, WP_068083504.1, WP_068084385.1, WP_068087995.1, WP_068090115.1, WP_068090350.1, WP_068090563.1, WP_068092851.1, WP_068094595.1, WP_084455567.1, WP_084455576.1, WP_084455593.1, WP_084455782.1, WP_068082221.1, WP_068093221.1, WP_068090515.1, WP_068087054.1, WP_084455563.1, WP_084455761.1, WP_068082421.1, WP_068079731.1, WP_068079738.1, WP_068079734.1, WP_068079736.1, WP_068087314.1, WP_068079816.1, WP_068089728.1, WP_068079471.1, WP_068091989.1, WP_068086797.1, WP_084455707.1, WP_068082309.1, WP_068090680.1, WP_068081934.1, WP_068079960.1, WP_068080332.1, WP_084455002.1, WP_068084691.1, WP_068093293.1, WP_068086025.1, WP_068082393.1, WP_068081535.1, WP_068089992.1, WP_068094131.1, WP_084454876.1, WP_068084471.1